sucrose degradation III (sucrose invertase)

Organism: Kalanchoe fedtschenkoi
Source: KfedtschenkoiCyc enzyme list, placed on PMN pathways by enzyme name (computationally predicted pathway/genome database)

Identifier: PWY-621
Synonyms: sucrose mobilization
Pathway class: Sucrose Degradation
Part of: superpathway of sucrose and starch metabolism I (non-photosynthetic tissue)
Evidence in the reference record: computational

Summary (from the reference record of this pathway):
In plants, sucrose is cleaved by either invertase or sucrose synthase. Invertase activity is found in the cytoplasm, vacuole, and apoplast, whereas sucrose cleavage by sucrose synthase is only found in the cytoplasm. Hexoses derived from sucrose degradation are used to meet the energy and substrate requirements for plant growth or are used in the synthesis of fructans, starch, and cellulose.

Steps:
1. sucrose + H2O => β-D-fructofuranose + D-glucopyranose (EC 3.2.1.26, 3.2.1.48; 3.2.1.48-RXN)
   no enzyme is linked to this step in the database
2. D-glucopyranose + ATP => D-glucopyranose 6-phosphate + ADP + H+ (EC 2.7.1.1, 2.7.1.2; GLUCOKIN-RXN)
   enzyme: hexokinase, encoded by Kaladp0809s0049, Kaladp0068s0375, Kaladp0022s0170, Kaladp0046s0042, Kaladp0080s0135, Kaladp0037s0285, Kaladp0037s0321, Kaladp0064s0085
   enzyme: glucokinase, encoded by Kaladp0607s0009
3. α-D-glucose 6-phosphate <=> β-D-fructofuranose 6-phosphate (EC 5.3.1.9; PGLUCISOM-RXN)
   enzyme: glucose-6-phosphate isomerase, encoded by Kaladp0089s0069, Kaladp0095s0394, Kaladp0099s0026
4. β-D-fructofuranose + ATP => H+ + β-D-fructofuranose 6-phosphate + ADP (EC 2.7.1.4; FRUCTOKINASE-RXN)
   enzyme: fructokinase, encoded by Kaladp0053s0001, Kaladp0008s0185, Kaladp0011s0519, Kaladp0015s0156, Kaladp0040s0628, Kaladp0050s0040, Kaladp0024s0148, Kaladp0607s0009, Kaladp0046s0098, Kaladp0037s0285, Kaladp0037s0321, Kaladp0064s0085, Kaladp0045s0346, Kaladp0062s0054
   follows step 1

Genes (22): Kaladp0809s0049, Kaladp0068s0375, Kaladp0022s0170, Kaladp0607s0009, Kaladp0046s0042, Kaladp0080s0135, Kaladp0037s0285, Kaladp0037s0321, Kaladp0064s0085, Kaladp0089s0069, Kaladp0095s0394, Kaladp0099s0026, Kaladp0053s0001, Kaladp0008s0185, Kaladp0011s0519, Kaladp0015s0156, Kaladp0040s0628, Kaladp0050s0040, Kaladp0024s0148, Kaladp0046s0098, Kaladp0045s0346, Kaladp0062s0054
